# Protein homeostasis > ubiquitin-proteasome system > ubiquitin-fold protein conjugation > Cullin-based ubiquitylation complexes > CUL4-DDB1 E3 ubiquitin ligase complexes > substrate adaptor activities > substrate adaptor (OZS3)

Organism: Davidia involucrata
Source: MapMan bin assignment (PLAZA 5.0)

Genes assigned to this bin (2):
- Dinv19261
- Dinv43057

Identifier: 19.2.2.8.3.4.1
Parent bin: Protein homeostasis > ubiquitin-proteasome system > ubiquitin-fold protein conjugation > Cullin-based ubiquitylation complexes > CUL4-DDB1 E3 ubiquitin ligase complexes > substrate adaptor activities
